A KEGG organism pathway
Organism: Candidatus Rhabdochlamydia oedothoracis (Prokaryotes > Bacteria > Chlamydiota > Rhabdochlamydia)
The steps and any description are KEGG's general ones. This genome's genes are matched to them by orthology.

[Reactions]
  L-Tyrosine => L-Tyrosyl-tRNA(Tyr). ATP + L-Tyrosine + tRNA(Tyr) <=> AMP + Diphosphate + L-Tyrosyl-tRNA(Tyr) (R02918, EC 6.1.1.1). Catalysed by tyrosyl-tRNA synthetase: RHABOEDO_000739.
  L-Alanine => L-Alanyl-tRNA. ATP + L-Alanine + tRNA(Ala) <=> AMP + Diphosphate + L-Alanyl-tRNA (R03038, EC 6.1.1.7). Catalysed by alanyl-tRNA synthetase: RHABOEDO_001663.
  L-Arginine => L-Arginyl-tRNA(Arg). ATP + L-Arginine + tRNA(Arg) <=> AMP + Diphosphate + L-Arginyl-tRNA(Arg) (R03646, EC 6.1.1.19). Catalysed by arginyl-tRNA synthetase: RHABOEDO_001780.
  L-Asparagine => L-Asparaginyl-tRNA(Asn). ATP + L-Asparagine + tRNA(Asn) <=> AMP + Diphosphate + L-Asparaginyl-tRNA(Asn) (R03648, EC 6.1.1.22). Catalysed by asparaginyl-tRNA synthetase: RHABOEDO_001608.
  L-Asparaginyl-tRNA(Asn) => L-Aspartyl-tRNA(Asn). L-Asparaginyl-tRNA(Asn) + L-Glutamate + Orthophosphate + ADP <=> L-Aspartyl-tRNA(Asn) + L-Glutamine + ATP + H2O (R04212, EC 6.3.5.6). Catalysed by aspartyl-tRNA(Asn)/glutamyl-tRNA(Gln) amidotransferase subunit A: RHABOEDO_001204; aspartyl-tRNA(Asn)/glutamyl-tRNA(Gln) amidotransferase subunit B: RHABOEDO_001205; aspartyl-tRNA(Asn)/glutamyl-tRNA(Gln) amidotransferase subunit C: RHABOEDO_001203.
  L-Cysteine => L-Cysteinyl-tRNA(Cys). ATP + L-Cysteine + tRNA(Cys) <=> AMP + Diphosphate + L-Cysteinyl-tRNA(Cys) (R03650, EC 6.1.1.16). Catalysed by cysteinyl-tRNA synthetase: RHABOEDO_001377.
  Glutaminyl-tRNA => L-Glutamyl-tRNA(Gln). Glutaminyl-tRNA + L-Glutamate + Orthophosphate + ADP <=> L-Glutamyl-tRNA(Gln) + L-Glutamine + ATP + H2O (R03905, EC 6.3.5.7). Catalysed by aspartyl-tRNA(Asn)/glutamyl-tRNA(Gln) amidotransferase subunit A: RHABOEDO_001204; aspartyl-tRNA(Asn)/glutamyl-tRNA(Gln) amidotransferase subunit B: RHABOEDO_001205; aspartyl-tRNA(Asn)/glutamyl-tRNA(Gln) amidotransferase subunit C: RHABOEDO_001203.
  Glycine => Glycyl-tRNA(Gly). ATP + Glycine + tRNA(Gly) <=> AMP + Diphosphate + Glycyl-tRNA(Gly) (R03654, EC 6.1.1.14). Catalysed by glycyl-tRNA synthetase: RHABOEDO_000190; glycyl-tRNA synthetase: RHABOEDO_000613.
  L-Histidine => L-Histidyl-tRNA(His). ATP + L-Histidine + tRNA(His) <=> AMP + Diphosphate + L-Histidyl-tRNA(His) (R03655, EC 6.1.1.21). Catalysed by histidyl-tRNA synthetase: RHABOEDO_000389.
  L-Isoleucine => L-Isoleucyl-tRNA(Ile). ATP + L-Isoleucine + tRNA(Ile) <=> AMP + Diphosphate + L-Isoleucyl-tRNA(Ile) (R03656, EC 6.1.1.5). Catalysed by isoleucyl-tRNA synthetase: RHABOEDO_001266.
  L-Leucine => L-Leucyl-tRNA. ATP + L-Leucine + tRNA(Leu) <=> AMP + Diphosphate + L-Leucyl-tRNA (R03657, EC 6.1.1.4). Catalysed by leucyl-tRNA synthetase: RHABOEDO_001138.
  L-Lysine => L-Lysyl-tRNA. ATP + L-Lysine + tRNA(Lys) <=> AMP + Diphosphate + L-Lysyl-tRNA (R03658, EC 6.1.1.6). Catalysed by lysyl-tRNA synthetase, class II: RHABOEDO_001370.
  L-Methionine => L-Methionyl-tRNA. ATP + L-Methionine + tRNA(Met) <=> AMP + Diphosphate + L-Methionyl-tRNA (R03659, EC 6.1.1.10). Catalysed by methionyl-tRNA synthetase: RHABOEDO_000712.
  L-Methionyl-tRNA + 10-Formyltetrahydrofolate <=> Tetrahydrofolate + N-Formylmethionyl-tRNA (R03940, EC 2.1.2.9). Catalysed by methionyl-tRNA formyltransferase: RHABOEDO_000414.
  L-Phenylalanine => L-Phenylalanyl-tRNA(Phe). ATP + L-Phenylalanine + tRNA(Phe) <=> AMP + Diphosphate + L-Phenylalanyl-tRNA(Phe) (R03660, EC 6.1.1.20). Catalysed by phenylalanyl-tRNA synthetase alpha chain: RHABOEDO_000895; phenylalanyl-tRNA synthetase beta chain: RHABOEDO_000522.
  L-Proline => L-Prolyl-tRNA(Pro). ATP + L-Proline + tRNA(Pro) <=> AMP + Diphosphate + L-Prolyl-tRNA(Pro) (R03661, EC 6.1.1.15). Catalysed by prolyl-tRNA synthetase: RHABOEDO_001513.
  L-Serine => L-Seryl-tRNA(Ser). ATP + L-Serine + tRNA(Ser) <=> AMP + Diphosphate + L-Seryl-tRNA(Ser) (R03662, EC 6.1.1.11). Catalysed by seryl-tRNA synthetase: RHABOEDO_001111.
  L-Threonine => L-Threonyl-tRNA(Thr). ATP + L-Threonine + tRNA(Thr) <=> AMP + Diphosphate + L-Threonyl-tRNA(Thr) (R03663, EC 6.1.1.3). Catalysed by threonyl-tRNA synthetase: RHABOEDO_000073, RHABOEDO_000891.
  L-Tryptophan => L-Tryptophanyl-tRNA(Trp). ATP + L-Tryptophan + tRNA(Trp) <=> AMP + Diphosphate + L-Tryptophanyl-tRNA(Trp) (R03664, EC 6.1.1.2). Catalysed by tryptophanyl-tRNA synthetase: RHABOEDO_000866.
  L-Valine => L-Valyl-tRNA(Val). ATP + L-Valine + tRNA(Val) <=> AMP + Diphosphate + L-Valyl-tRNA(Val) (R03665, EC 6.1.1.9). Catalysed by valyl-tRNA synthetase: RHABOEDO_000861.
  L-Aspartate => L-Aspartyl-tRNA(Asp). tRNA(Asp) + L-Aspartate + ATP <=> L-Aspartyl-tRNA(Asp) + Diphosphate + AMP (R05577, EC 6.1.1.12). Catalysed by aspartyl-tRNA synthetase: RHABOEDO_000388.
  L-Glutamate => L-Glutamyl-tRNA(Glu). tRNA(Glu) + L-Glutamate + ATP <=> L-Glutamyl-tRNA(Glu) + Diphosphate + AMP (R05578, EC 6.1.1.17). Catalysed by glutamyl-tRNA synthetase: RHABOEDO_000361.
  L-Serine => L-Seryl-tRNA(Sec). ATP + L-Serine + tRNA(Sec) <=> AMP + Diphosphate + L-Seryl-tRNA(Sec) (R08218, EC 6.1.1.11). Catalysed by seryl-tRNA synthetase: RHABOEDO_001111.

[Other genes on the map]
  RHABOEDO_001817: tRNA-Ala [K14218]
  RHABOEDO_001845: tRNA-Ala [K14218]
  RHABOEDO_001818: tRNA-Arg [K14219]
  RHABOEDO_001828: tRNA-Arg [K14219]
  RHABOEDO_001853: tRNA-Arg [K14219]
  RHABOEDO_001854: tRNA-Arg [K14219]
  RHABOEDO_001830: tRNA-Asn [K14220]
  RHABOEDO_001850: tRNA-Asp [K14221]
  RHABOEDO_001851: tRNA-Cys [K14222]
  RHABOEDO_001829: tRNA-Gln [K14223]
  RHABOEDO_001820: tRNA-Glu [K14224]
  RHABOEDO_001819: tRNA-Gly [K14225]
  RHABOEDO_001855: tRNA-Gly [K14225]
  RHABOEDO_001856: tRNA-Gly [K14225]
  RHABOEDO_001852: tRNA-His [K14226]
  RHABOEDO_001844: tRNA-Ile [K14227]
  RHABOEDO_001822: tRNA-Leu [K14228]
  RHABOEDO_001823: tRNA-Leu [K14228]
  RHABOEDO_001825: tRNA-Leu [K14228]
  RHABOEDO_001827: tRNA-Leu [K14228]
  RHABOEDO_001836: tRNA-Leu [K14228]
  RHABOEDO_001821: tRNA-Lys [K14229]
  RHABOEDO_001831: tRNA-Ile [K14230]
  RHABOEDO_001838: tRNA-Met [K14230]
  RHABOEDO_001839: tRNA-Met [K14230]
  RHABOEDO_001861: tRNA-Phe [K14231]
  RHABOEDO_001816: tRNA-Pro [K14232]
  RHABOEDO_001837: tRNA-Pro [K14232]
  RHABOEDO_001835: tRNA-Ser [K14233]
  RHABOEDO_001860: tRNA-Ser [K14233]
  RHABOEDO_001862: tRNA-Ser [K14233]
  RHABOEDO_001832: tRNA-Thr [K14234]
  RHABOEDO_001848: tRNA-Thr [K14234]
  RHABOEDO_001833: tRNA-Trp [K14235]
  RHABOEDO_001847: tRNA-Tyr [K14236]
  RHABOEDO_001834: tRNA-Val [K14237]
  RHABOEDO_001849: tRNA-Val [K14237]

The pathway described above: Aminoacyl-tRNA biosynthesis - Candidatus Rhabdochlamydia oedothoracis
KEGG pathway rhaw00970
Class: Genetic Information Processing > Translation
